Hydrogen sulfide biosynthesis in Ruegeria halocynthiae

Class: Sulfur metabolism. Proteins placed by automatic annotation (unreviewed entries).

Sub-pathway: sulfite from sulfate
Step 1 of 3: sulfate adenylyltransferase (EC 2.7.7.4); adenylyl-sulfate kinase (EC 2.7.1.25). Genes: cysC (SAMN05444358_1011551, A0A1H2VQA0)
  sulfate + ATP + H(+) = adenosine 5'-phosphosulfate + diphosphate [RHEA:18133]
  adenosine 5'-phosphosulfate + ATP = 3'-phosphoadenylyl sulfate + ADP + H(+) [RHEA:24152]
